L-leucine biosynthesis in Fibrobacter intestinalis

Class: Amino-acid biosynthesis. Proteins placed by automatic annotation (unreviewed entries).

Sub-pathway: L-leucine from 3-methyl-2-oxobutanoate
Step 2 of 4: 3-isopropylmalate dehydratase (EC 4.2.1.33). Genes: leuC (SAMN05720469_1444, A0A1M6YKZ0)
  (2R,3S)-3-isopropylmalate = (2S)-2-isopropylmalate [RHEA:32287]
Step 3 of 4: 3-isopropylmalate dehydrogenase (EC 1.1.1.85). Genes: leuB (SAMN05720469_1501, A0A1M6YY85)
  (2R,3S)-3-isopropylmalate + NAD(+) = 4-methyl-2-oxopentanoate + CO2 + NADH [RHEA:32271]
Step 4 of 4: branched-chain-amino-acid transaminase (EC 2.6.1.42). Genes: SAMN05720469_1202 (A0A1M6VQT1)
  L-valine + 2-oxoglutarate = 3-methyl-2-oxobutanoate + L-glutamate [RHEA:24813]
  L-isoleucine + 2-oxoglutarate = (S)-3-methyl-2-oxopentanoate + L-glutamate [RHEA:24801]
  L-leucine + 2-oxoglutarate = 4-methyl-2-oxopentanoate + L-glutamate [RHEA:18321]
